One subsystem of 16bestgem Dictyota dichotoma MALE, a genome-scale metabolic model of Dictyota dichotoma: 4 reactions and 3 genes.

reaction | equation | compartment | EC | gene rule | PMID
GTP 7,8-8,9-dihydrolase | GTP + H2O → H+ + formate + 7,8-dihydroneopterin 3'-triphosphate | cytosol | - | D_dichotoma_M_contig1015_219_1 | -
dihydroneopterin triphosphate pyrophosphohydrolase | 7,8-dihydroneopterin 3'-triphosphate + H2O → diphosphate + H+ + 7,8-dihydroneopterin 3'-phosphate | cytosol | - | D_dichotoma_M_contig6_16873_1 | -
2-Amino-4-hydroxy-6-(D-erythro-1,2,3-trihydroxypropyl)-7,8- | D-erythro-7,8-dihydroneopterin → glycolaldehyde + 6-(hydroxymethyl)-7,8-dihydropterin | cytosol | - | D_dichotoma_M_contig2477_8506_1 | -
ATP:2-amino-4-hydroxy-6-hydroxymethyl-7,8-dihydropteridine | 6-(hydroxymethyl)-7,8-dihydropterin + ATP → H+ + (7,8-dihydropterin-6-yl)methyl diphosphate + AMP | cytosol | - | D_dichotoma_M_contig2477_8506_1 | -

Subsystem: 6-hydroxymethyl-dihydropterin diphosphate biosynthesis I